Lipoprotein biosynthesis (diacylglyceryl transfer) in Vreelandella maris

Class: Protein modification. Proteins placed by automatic annotation (unreviewed entries).

Member: phosphatidylglycerol--prolipoprotein diacylglyceryl transferase (EC 2.5.1.145). Genes: lgt (HUO07_20265, A0A7Y6RGS5), lgt (HUO07_06090, A0A7Y6V8S9)
  L-cysteinyl-[prolipoprotein] + a 1,2-diacyl-sn-glycero-3-phospho-(1'-sn-glycerol) = an S-1,2-diacyl-sn-glyceryl-L-cysteinyl-[prolipoprotein] + sn-glycerol 1-phosphate + H(+) [RHEA:56712]
